Malonyl-CoA biosynthesis in Mucilaginibacter corticis

Class: Lipid metabolism. Proteins placed by automatic annotation (unreviewed entries).

Sub-pathway: malonyl-CoA from acetyl-CoA
Step 1 of 1: biotin carboxylase (EC 6.3.4.14). Genes: accC (FO440_03180, A0A556MTR5)
  N(6)-biotinyl-L-lysyl-[protein] + hydrogencarbonate + ATP = N(6)-carboxybiotinyl-L-lysyl-[protein] + ADP + phosphate + H(+) [RHEA:13501]
Step 1 of 1: acetyl-CoA carboxytransferase (EC 2.1.3.15). Genes: accD (FO440_12540, A0A556MME0), accA (FO440_10450, A0A556MXC6)
  N(6)-carboxybiotinyl-L-lysyl-[protein] + acetyl-CoA = N(6)-biotinyl-L-lysyl-[protein] + malonyl-CoA [RHEA:54728]

Not placed at a step:
Other members. Genes: accC (FO440_17405, A0A556MHY7)
